Organism: Musa acuminata
Source: MapMan bin assignment (PLAZA 5.0)

Subgroup 1 (4):
Ma03_g15120, Ma10_g25490, Ma07_g11670, Ma08_g14590

Subgroup 2 (2):
Ma06_g23850, Ma09_g11320

Subgroup 3 (11):
Ma02_g24190, Ma03_g06790, Ma03_g21180, Ma06_g00130, Ma06_g03920, Ma06_g07820, Ma07_g11600, Ma07_g12760, Ma07_g20380, Ma09_g27630, Ma10_g25600

Subgroup 4 (16):
Ma02_g14890 Ma11_g24090 Ma02_g14170 Ma05_g02290 Ma11_g00470 Ma00_g04940 Ma05_g28990 Ma08_g02760 Ma04_g27440 Ma04_g38270 Ma06_g33000 Ma08_g06960 Ma05_g20830 Ma02_g03300 Ma08_g14850 Ma05_g03610

MapMan bin: Lipid metabolism > lipid degradation > phospholipase activities > phospholipase A2 activities
Identifier: 5.7.2.2
Parent bin: Lipid metabolism > lipid degradation > phospholipase activities
Child terms with annotated genes: Lipid metabolism > lipid degradation > phospholipase activities > phospholipase A2 activities > phospholipase A2 (sPLA2) (4); Lipid metabolism > lipid degradation > phospholipase activities > phospholipase A2 activities > phospholipase A2 (pPLA2-I) (2); Lipid metabolism > lipid degradation > phospholipase activities > phospholipase A2 activities > phospholipase A2 (pPLA2-II) (11); Lipid metabolism > lipid degradation > phospholipase activities > phospholipase A2 activities > phospholipase A2 (pPLA2-III) (16)
